Protoporphyrin-IX biosynthesis in Streptomyces chartreusis

Class: Porphyrin-containing compound metabolism. Proteins placed by automatic annotation (unreviewed entries).

Sub-pathway: 5-aminolevulinate from L-glutamyl-tRNA(Glu)
Step 1 of 2: glutamyl-tRNA reductase (EC 1.2.1.70). Genes: hemA (HUT05_21000, A0A7H8T894)
  (S)-4-amino-5-oxopentanoate + tRNA(Glu) + NADP(+) = L-glutamyl-tRNA(Glu) + NADPH + H(+) [RHEA:12344]
Step 2 of 2: glutamate-1-semialdehyde 2,1-aminomutase (EC 5.4.3.8). Genes: hemL (HUT05_20735, A0A7H8T7W4)
  (S)-4-amino-5-oxopentanoate = 5-aminolevulinate [RHEA:14265]

Sub-pathway: coproporphyrinogen-III from 5-aminolevulinate
Step 1 of 4: porphobilinogen synthase (EC 4.2.1.24). Genes: hemB (HUT05_20980, A0A7H8T813)
  2 5-aminolevulinate = porphobilinogen + 2 H2O + H(+) [RHEA:24064]
Step 4 of 4: uroporphyrinogen decarboxylase (EC 4.1.1.37). Genes: hemE (HUT05_12110, A0A7H8T4Y2)
  uroporphyrinogen III + 4 H(+) = coproporphyrinogen III + 4 CO2 [RHEA:19865]
